Organism: Homo sapiens

Components:
- DNAJA2 (DnaJ homolog subfamily A member 2, UniProt O60884)
- RADX (RPA-related protein RADX, UniProt Q6NSI4)

hu.MAP: huMAP3_03394.1
Evidence: machine learning method evidence used in automatic assertion (ECO:0008004)

Complex: Predicted complex DNAJA2-RADX
Complex Portal accession: CPX-16643